# Valine, leucine and isoleucine degradation - Planococcus dechangensis
KEGG pathway pdec00280
Organism: Planococcus dechangensis (Prokaryotes > Bacteria > Bacilli > Planococcus)
Derived from the reference map by orthology, which does not show that the pathway is active here.
Class: Metabolism > Amino acid metabolism

Leucine degradation, leucine => acetoacetate + acetyl-CoA (module M00036, partly present)
Step 1: L-Leucine <=> 4-Methyl-2-oxopentanoate. L-Leucine + 2-Oxoglutarate <=> 4-Methyl-2-oxopentanoate + L-Glutamate (R01090, EC 2.6.1.42). Catalysed by branched-chain amino acid aminotransferase: ilvE (H1Q58_00620), H1Q58_15920.
Step 2: 4-Methyl-2-oxopentanoate + Enzyme N6-(lipoyl)lysine => [Dihydrolipoyllysine-residue (2-methylpropanoyl)transferase] S-(3-methylbutanoyl)dihydrolipoyllysine. 4-Methyl-2-oxopentanoate + Thiamin diphosphate <=> 3-Methyl-1-hydroxybutyl-ThPP + CO2 (R07601, EC 1.2.4.4). Catalysed by 2-oxoisovalerate dehydrogenase E1 component subunit alpha: H1Q58_07790; 2-oxoisovalerate dehydrogenase E1 component subunit beta: H1Q58_07795. Then: 3-Methyl-1-hydroxybutyl-ThPP + Enzyme N6-(lipoyl)lysine <=> [Dihydrolipoyllysine-residue (2-methylpropanoyl)transferase] S-(3-methylbutanoyl)dihydrolipoyllysine + Thiamin diphosphate (R07602, EC 1.2.4.4). Catalysed by 2-oxoisovalerate dehydrogenase E1 component subunit alpha: H1Q58_07790; 2-oxoisovalerate dehydrogenase E1 component subunit beta: H1Q58_07795.
Step 3: [Dihydrolipoyllysine-residue (2-methylpropanoyl)transferase] S-(3-methylbutanoyl)dihydrolipoyllysine => 3-Methylbutanoyl-CoA + Enzyme N6-(dihydrolipoyl)lysine. 3-Methylbutanoyl-CoA + Enzyme N6-(dihydrolipoyl)lysine <=> CoA + [Dihydrolipoyllysine-residue (2-methylpropanoyl)transferase] S-(3-methylbutanoyl)dihydrolipoyllysine (R04097, EC 2.3.1.168). Catalysed by 2-oxoisovalerate dehydrogenase E2 component (dihydrolipoyl transacylase): H1Q58_07800.
Step 4: Enzyme N6-(dihydrolipoyl)lysine => Enzyme N6-(lipoyl)lysine. Enzyme N6-(dihydrolipoyl)lysine + NAD+ <=> Enzyme N6-(lipoyl)lysine + NADH + H+ (R07618, EC 1.8.1.4). Catalysed by dihydrolipoyl dehydrogenase: lpdA (H1Q58_07785), lpdA (H1Q58_07950), lpdA (H1Q58_10605).
Step 5: From the product of step 3: 3-Methylbutanoyl-CoA => 3-Methylcrotonyl-CoA. 3-Methylbutanoyl-CoA + FAD <=> 3-Methylcrotonyl-CoA + FADH2 (R04095, EC 1.3.8.7). Catalysed by acyl-CoA dehydrogenase: H1Q58_02435, H1Q58_14035.
Step 6: 3-Methylcrotonyl-CoA => 3-Methylglutaconyl-CoA. Reaction R04138. No gene is listed for this step.
Step 7: 3-Methylglutaconyl-CoA <=> (S)-3-Hydroxy-3-methylglutaryl-CoA. Reaction R02085. No gene is listed for this step.
Step 8: (S)-3-Hydroxy-3-methylglutaryl-CoA => Acetoacetate. (S)-3-Hydroxy-3-methylglutaryl-CoA <=> Acetyl-CoA + Acetoacetate (R01360, EC 4.1.3.4). Catalysed by hydroxymethylglutaryl-CoA lyase: H1Q58_09600.

Propanoyl-CoA metabolism, propanoyl-CoA => succinyl-CoA (module M00741, partly present)
Step 1: Propanoyl-CoA => (S)-Methylmalonyl-CoA. ATP + Propanoyl-CoA + HCO3- <=> ADP + Orthophosphate + (S)-Methylmalonyl-CoA (R01859, EC 6.4.1.3). Catalysed by propionyl-CoA carboxylase beta subunit: H1Q58_07840.
Step 2: (S)-Methylmalonyl-CoA <=> (R)-Methylmalonyl-CoA. (R)-Methylmalonyl-CoA <=> (S)-Methylmalonyl-CoA (R02765, EC 5.1.99.1). Catalysed by methylmalonyl-CoA/ethylmalonyl-CoA epimerase: mce (H1Q58_07835).
Step 3: (R)-Methylmalonyl-CoA <=> Succinyl-CoA (R00833, EC 5.4.99.2). Catalysed by methylmalonyl-CoA mutase: H1Q58_07805, scpA (H1Q58_07810).

Further reactions
- L-Leucine <=> 4-Methyl-2-oxopentanoate. L-Leucine + H2O + NAD+ <=> 4-Methyl-2-oxopentanoate + Ammonia + NADH + H+ (R01088, EC 1.4.1.9). Catalysed by leucine dehydrogenase: H1Q58_07775.
- 3-Methyl-2-oxobutanoic acid + Thiamin diphosphate => 2-Methyl-1-hydroxypropyl-ThPP. 3-Methyl-2-oxobutanoic acid + Thiamin diphosphate <=> 2-Methyl-1-hydroxypropyl-ThPP + CO2 (R07599, EC 1.2.4.4). Catalysed by 2-oxoisovalerate dehydrogenase E1 component subunit alpha: H1Q58_07790; 2-oxoisovalerate dehydrogenase E1 component subunit beta: H1Q58_07795.
- 2-Methyl-1-hydroxypropyl-ThPP + Enzyme N6-(lipoyl)lysine <=> [Dihydrolipoyllysine-residue (2-methylpropanoyl)transferase] S-(2-methylpropanoyl)dihydrolipoyllysine + Thiamin diphosphate (R07600, EC 1.2.4.4). Catalysed by 2-oxoisovalerate dehydrogenase E1 component subunit alpha: H1Q58_07790; 2-oxoisovalerate dehydrogenase E1 component subunit beta: H1Q58_07795.
- (S)-3-Methyl-2-oxopentanoic acid + Thiamin diphosphate => 2-Methyl-1-hydroxybutyl-ThPP. (S)-3-Methyl-2-oxopentanoic acid + Thiamin diphosphate <=> 2-Methyl-1-hydroxybutyl-ThPP + CO2 (R07603, EC 1.2.4.4). Catalysed by 2-oxoisovalerate dehydrogenase E1 component subunit alpha: H1Q58_07790; 2-oxoisovalerate dehydrogenase E1 component subunit beta: H1Q58_07795.
- Enzyme N6-(lipoyl)lysine + 2-Methyl-1-hydroxybutyl-ThPP => [Dihydrolipoyllysine-residue (2-methylpropanoyl)transferase] S-(2-methylbutanoyl)dihydrolipoyllysine + Thiamin diphosphate. 2-Methyl-1-hydroxybutyl-ThPP + Enzyme N6-(lipoyl)lysine <=> [Dihydrolipoyllysine-residue (2-methylpropanoyl)transferase] S-(2-methylbutanoyl)dihydrolipoyllysine + Thiamin diphosphate (R07604, EC 1.2.4.4). Catalysed by 2-oxoisovalerate dehydrogenase E1 component subunit alpha: H1Q58_07790; 2-oxoisovalerate dehydrogenase E1 component subunit beta: H1Q58_07795.
- [Dihydrolipoyllysine-residue (2-methylpropanoyl)transferase] S-(2-methylbutanoyl)dihydrolipoyllysine => (S)-2-Methylbutanoyl-CoA + Enzyme N6-(dihydrolipoyl)lysine. (S)-2-Methylbutanoyl-CoA + Enzyme N6-(dihydrolipoyl)lysine <=> CoA + [Dihydrolipoyllysine-residue (2-methylpropanoyl)transferase] S-(2-methylbutanoyl)dihydrolipoyllysine (R03174, EC 2.3.1.168). Catalysed by 2-oxoisovalerate dehydrogenase E2 component (dihydrolipoyl transacylase): H1Q58_07800.
- (S)-2-Methylbutanoyl-CoA => 2-Methylbut-2-enoyl-CoA. (S)-2-Methylbutanoyl-CoA + Acceptor <=> 2-Methylbut-2-enoyl-CoA + Reduced acceptor (R03172, EC 1.3.8.1, 1.3.8.7). Catalysed by butyryl-CoA dehydrogenase: H1Q58_13255; acyl-CoA dehydrogenase: H1Q58_02435, H1Q58_14035.
- 2-Methylacetoacetyl-CoA => Propanoyl-CoA + Acetyl-CoA. Propanoyl-CoA + Acetyl-CoA <=> CoA + 2-Methylacetoacetyl-CoA (R00927, EC 2.3.1.16). Catalysed by acetyl-CoA acyltransferase: H1Q58_02425, H1Q58_05710.
- Acetyl-CoA <=> Acetoacetyl-CoA. 2 Acetyl-CoA <=> CoA + Acetoacetyl-CoA (R00238, EC 2.3.1.16, 2.3.1.9). Catalysed by acetyl-CoA C-acetyltransferase: H1Q58_09595, H1Q58_13270; acetyl-CoA acyltransferase: H1Q58_02425, H1Q58_05710.
- [Dihydrolipoyllysine-residue (2-methylpropanoyl)transferase] S-(2-methylpropanoyl)dihydrolipoyllysine => 2-Methylpropanoyl-CoA + Enzyme N6-(dihydrolipoyl)lysine. 2-Methylpropanoyl-CoA + Enzyme N6-(dihydrolipoyl)lysine <=> CoA + [Dihydrolipoyllysine-residue (2-methylpropanoyl)transferase] S-(2-methylpropanoyl)dihydrolipoyllysine (R02662, EC 2.3.1.168). Catalysed by 2-oxoisovalerate dehydrogenase E2 component (dihydrolipoyl transacylase): H1Q58_07800.
- 2-Methylpropanoyl-CoA => 2-Methylprop-2-enoyl-CoA. 2-Methylpropanoyl-CoA + Acceptor <=> 2-Methylprop-2-enoyl-CoA + Reduced acceptor (R02661, EC 1.3.8.1, 1.3.8.7). Catalysed by butyryl-CoA dehydrogenase: H1Q58_13255; acyl-CoA dehydrogenase: H1Q58_02435, H1Q58_14035.
- (S)-Methylmalonate semialdehyde => Methylmalonate. (S)-Methylmalonate semialdehyde + NAD+ + H2O <=> Methylmalonate + NADH + H+ (R03869, EC 1.2.1.3). Catalysed by aldehyde dehydrogenase (NAD+): H1Q58_10795.
- Acetoacetate <=> Acetoacetyl-CoA. Succinyl-CoA + Acetoacetate <=> Succinate + Acetoacetyl-CoA (R00410, EC 2.8.3.5). Catalysed by 3-oxoacid CoA-transferase subunit A: H1Q58_06245; 3-oxoacid CoA-transferase subunit B: H1Q58_06250.
- L-Valine <=> 3-Methyl-2-oxobutanoic acid. L-Valine + 2-Oxoglutarate <=> 3-Methyl-2-oxobutanoic acid + L-Glutamate (R01214, EC 2.6.1.42). Catalysed by branched-chain amino acid aminotransferase: ilvE, H1Q58_15920.
- L-Valine <=> 3-Methyl-2-oxobutanoic acid. L-Valine + H2O + NAD+ <=> 3-Methyl-2-oxobutanoic acid + Ammonia + NADH + H+ (R01434, EC 1.4.1.9). Catalysed by leucine dehydrogenase: H1Q58_07775.
- L-Isoleucine <=> (S)-3-Methyl-2-oxopentanoic acid. L-Isoleucine + 2-Oxoglutarate <=> (S)-3-Methyl-2-oxopentanoic acid + L-Glutamate (R02199, EC 2.6.1.42). Catalysed by branched-chain amino acid aminotransferase: ilvE, H1Q58_15920.
